# Purine metabolism - Natronomonas halophila
KEGG pathway nho00230
Organism: Natronomonas halophila (Prokaryotes > Archaea > Methanobacteriota > Natronomonas)
The steps and any description are KEGG's general ones. This genome's genes are matched to them by orthology.
Only part of this genome's gene assignments is listed here.
Class: Metabolism > Nucleotide metabolism

De novo purine biosynthesis, PRPP + glutamine => IMP (module M00048, complete in this genome):
(1) 5-Phospho-alpha-D-ribose 1-diphosphate + L-Glutamine => 5-Phosphoribosylamine. 5-Phosphoribosylamine + Diphosphate + L-Glutamate <=> L-Glutamine + 5-Phospho-alpha-D-ribose 1-diphosphate + H2O (R01072, EC 2.4.2.14). Catalysed by amidophosphoribosyltransferase: purF (HWV23_15170).
(2) 5-Phosphoribosylamine => 5'-Phosphoribosylglycinamide. Reaction R04144.
(3) 5'-Phosphoribosylglycinamide => 5'-Phosphoribosyl-N-formylglycinamide. 10-Formyltetrahydrofolate + 5'-Phosphoribosylglycinamide <=> Tetrahydrofolate + 5'-Phosphoribosyl-N-formylglycinamide (R04325, EC 2.1.2.2). Catalysed by phosphoribosylglycinamide/phosphoribosylaminoimidazolecarboxamide formyltransferase: purH (HWV23_12940).
(4) 5'-Phosphoribosyl-N-formylglycinamide => 2-(Formamido)-N1-(5'-phosphoribosyl)acetamidine. ATP + 5'-Phosphoribosyl-N-formylglycinamide + L-Glutamine + H2O <=> ADP + Orthophosphate + 2-(Formamido)-N1-(5'-phosphoribosyl)acetamidine + L-Glutamate (R04463, EC 6.3.5.3). Catalysed by phosphoribosylformylglycinamidine synthase subunit PurS: purS (HWV23_14480); phosphoribosylformylglycinamidine synthase subunit PurQ / glutaminase: purQ (HWV23_14485); phosphoribosylformylglycinamidine synthase subunit PurL: purL (HWV23_04540).
(5) 2-(Formamido)-N1-(5'-phosphoribosyl)acetamidine => Aminoimidazole ribotide. Reaction R04208.
(6) Aminoimidazole ribotide => 5-Carboxyamino-1-(5-phospho-D-ribosyl)imidazole. Reaction R07404.
(7) 5-Carboxyamino-1-(5-phospho-D-ribosyl)imidazole <=> 1-(5-Phospho-D-ribosyl)-5-amino-4-imidazolecarboxylate (R07405, EC 5.4.99.18). Catalysed by 5-(carboxyamino)imidazole ribonucleotide mutase: purE (HWV23_05385).
(8) 1-(5-Phospho-D-ribosyl)-5-amino-4-imidazolecarboxylate <=> 1-(5'-Phosphoribosyl)-5-amino-4-(N-succinocarboxamide)-imidazole. Reaction R04591.
(9) 1-(5'-Phosphoribosyl)-5-amino-4-(N-succinocarboxamide)-imidazole <=> 1-(5'-Phosphoribosyl)-5-amino-4-imidazolecarboxamide. 1-(5'-Phosphoribosyl)-5-amino-4-(N-succinocarboxamide)-imidazole <=> Fumarate + 1-(5'-Phosphoribosyl)-5-amino-4-imidazolecarboxamide (R04559, EC 4.3.2.2). Catalysed by adenylosuccinate lyase: purB (HWV23_12930).
(10) 1-(5'-Phosphoribosyl)-5-amino-4-imidazolecarboxamide => 1-(5'-Phosphoribosyl)-5-formamido-4-imidazolecarboxamide. 10-Formyltetrahydrofolate + 1-(5'-Phosphoribosyl)-5-amino-4-imidazolecarboxamide <=> Tetrahydrofolate + 1-(5'-Phosphoribosyl)-5-formamido-4-imidazolecarboxamide (R04560, EC 2.1.2.3). Catalysed by phosphoribosylglycinamide/phosphoribosylaminoimidazolecarboxamide formyltransferase: purH.
(11) 1-(5'-Phosphoribosyl)-5-formamido-4-imidazolecarboxamide <=> IMP. Reaction R01127.

Adenine ribonucleotide biosynthesis, IMP => ADP,ATP (module M00049, complete in this genome):
(1) IMP => N6-(1,2-Dicarboxyethyl)-AMP. Reaction R01135.
(2) N6-(1,2-Dicarboxyethyl)-AMP => AMP. N6-(1,2-Dicarboxyethyl)-AMP <=> Fumarate + AMP (R01083, EC 4.3.2.2). Catalysed by adenylosuccinate lyase: purB.
(3) AMP <=> ADP. ATP + AMP <=> 2 ADP (R00127, EC 2.7.4.3). Catalysed by adenylate kinase: HWV23_02885; adenylate kinase: HWV23_16115.
(4) ADP <=> ATP. ATP + NDP <=> ADP + Nucleoside triphosphate (R00331, EC 2.7.4.6). Catalysed by nucleoside-diphosphate kinase: ndk (HWV23_01040).

Further reactions:
- IMP => Inosine. IMP + H2O <=> Inosine + Orthophosphate (R01126, EC 3.1.3.5). Catalysed by 5'/3'-nucleotidase: surE (HWV23_01445).
- AMP => Adenosine. AMP + H2O <=> Adenosine + Orthophosphate (R00183, EC 3.1.3.5). Catalysed by 5'/3'-nucleotidase: surE.
- GDP <=> GTP. ATP + GDP <=> ADP + GTP (R00330, EC 2.7.4.6). Catalysed by nucleoside-diphosphate kinase: ndk.
- GMP => Guanosine. GMP + H2O <=> Guanosine + Orthophosphate (R01227, EC 3.1.3.5). Catalysed by 5'/3'-nucleotidase: surE.
- D-Ribose 5-phosphate => 5-Phospho-alpha-D-ribose 1-diphosphate. ATP + D-Ribose 5-phosphate <=> AMP + 5-Phospho-alpha-D-ribose 1-diphosphate (R01049, EC 2.7.6.1). Catalysed by ribose-phosphate pyrophosphokinase: prs (HWV23_05895).
- 1-(5'-Phosphoribosyl)-5-amino-4-imidazolecarboxamide <=> 5-Amino-4-imidazolecarboxyamide. 1-(5'-Phosphoribosyl)-5-amino-4-imidazolecarboxamide + Diphosphate <=> 5-Amino-4-imidazolecarboxyamide + 5-Phospho-alpha-D-ribose 1-diphosphate (R04378, EC 2.4.2.7). Catalysed by adenine phosphoribosyltransferase: HWV23_13145.
- dAMP <=> dADP. ATP + dAMP <=> ADP + dADP (R01547, EC 2.7.4.3). Catalysed by adenylate kinase: HWV23_02885; adenylate kinase: HWV23_16115.
- dADP <=> dATP. ATP + dADP <=> ADP + dATP (R01137, EC 2.7.4.6). Catalysed by nucleoside-diphosphate kinase: ndk.
- dAMP <=> Deoxyadenosine. dAMP + H2O <=> Deoxyadenosine + Orthophosphate (R02088, EC 3.1.3.5). Catalysed by 5'/3'-nucleotidase: surE.
- AMP <=> Adenine. AMP + Diphosphate <=> Adenine + 5-Phospho-alpha-D-ribose 1-diphosphate (R00190, EC 2.4.2.7). Catalysed by adenine phosphoribosyltransferase: HWV23_13145.
- Xanthosine 5'-phosphate => Xanthosine. Xanthosine 5'-phosphate + H2O <=> Xanthosine + Orthophosphate (R02719, EC 3.1.3.5). Catalysed by 5'/3'-nucleotidase: surE.
- ATP => 3',5'-Cyclic AMP. ATP <=> 3',5'-Cyclic AMP + Diphosphate (R00089, EC 4.6.1.1). Catalysed by adenylate cyclase, class 2: cyaB (HWV23_01550).
- dGDP <=> dGTP. ATP + dGDP <=> ADP + dGTP (R01857, EC 2.7.4.6). Catalysed by nucleoside-diphosphate kinase: ndk.
- dGMP <=> Deoxyguanosine. dGMP + H2O <=> Deoxyguanosine + Orthophosphate (R01968, EC 3.1.3.5). Catalysed by 5'/3'-nucleotidase: surE.
- N6-Succino-2-amino-2'-deoxyadenylate => dZMP. N6-Succino-2-amino-2'-deoxyadenylate <=> dZMP + Fumarate (R12851, EC 4.3.2.2). Catalysed by adenylosuccinate lyase: purB.
- dZDP => dZTP. dZDP + ATP <=> dZTP + ADP (R12853, EC 2.7.4.6). Catalysed by nucleoside-diphosphate kinase: ndk.
- GTP => 3',5'-Cyclic GMP. GTP <=> 3',5'-Cyclic GMP + Diphosphate (R00434, EC 4.6.1.1). Catalysed by adenylate cyclase, class 2: cyaB.
- ITP => IDP. ITP + H2O <=> IDP + Orthophosphate (R00719, EC 3.6.1.73). Catalysed by inosine/xanthosine triphosphatase: yjjX (HWV23_10400).
- IDP <=> ITP. ATP + IDP <=> ADP + ITP (R00722, EC 2.7.4.6). Catalysed by nucleoside-diphosphate kinase: ndk.
- alpha-D-Ribose 1-phosphate <=> D-Ribose 5-phosphate (R01057, EC 5.4.2.2). Catalysed by phosphomannomutase / phosphoglucomutase: glmM (HWV23_06165).
- dIDP <=> dITP. ATP + dIDP <=> ADP + dITP (R03530, EC 2.7.4.6). Catalysed by nucleoside-diphosphate kinase: ndk.
- 3'-AMP => Adenosine. 3'-AMP + H2O <=> Adenosine + Orthophosphate (R01562, EC 3.1.3.6). Catalysed by 5'/3'-nucleotidase: surE.
- Guanosine 3'-phosphate => Guanosine. Guanosine 3'-phosphate + H2O <=> Guanosine + Orthophosphate (R02148, EC 3.1.3.6). Catalysed by 5'/3'-nucleotidase: surE.

Modules complete in this genome:
- De novo purine biosynthesis, PRPP + glutamine => IMP (M00048)
- Adenine ribonucleotide biosynthesis, IMP => ADP,ATP (M00049)
- PRPP biosynthesis, ribose-5P => PRPP (M00005)
- Pentose bisphosphate pathway (nucleoside degradation), archaea, nucleoside/NMP => 3-PGA/glycerone phosphate (M00968)
